Organism: Roseateles aquatilis. Proteins placed by automatic annotation (unreviewed entries).

Member. Genes: CDN99_17880 (A0A246J5E9)
  apo-[peptidyl-carrier protein] + CoA = holo-[peptidyl-carrier protein] + adenosine 3',5'-bisphosphate + H(+) [RHEA:46228]
  apo-[aryl-carrier protein] + CoA = holo-[aryl-carrier protein] + adenosine 3',5'-bisphosphate + H(+) [RHEA:48404]

Pathway: enterobactin biosynthesis (siderophore biosynthesis) in Roseateles aquatilis.
